# O-Antigen nucleotide sugar biosynthesis - Mycolicibacterium thermoresistibile
KEGG pathway mthn00541
Organism: Mycolicibacterium thermoresistibile (Prokaryotes > Bacteria > Actinomycetota > Mycolicibacterium)
Derived from the reference map by orthology, which does not show that the pathway is active here.
Class: Metabolism > Glycan biosynthesis and metabolism

## dTDP-L-Rha biosynthesis, Glc-1P => dTDP-L-Rha (module M00793, complete in this genome)
(1) D-Glucose 1-phosphate => dTDP-glucose. dTTP + D-Glucose 1-phosphate <=> Diphosphate + dTDP-glucose (R02328, EC 2.7.7.24). Catalysed by glucose-1-phosphate thymidylyltransferase: rmlA (4412656_04627).
(2) dTDP-glucose => dTDP-4-oxo-6-deoxy-D-glucose. dTDP-glucose <=> dTDP-4-oxo-6-deoxy-D-glucose + H2O (R06513, EC 4.2.1.46). Catalysed by dTDP-glucose 4,6-dehydratase: rmlB_1 (4412656_00995).
(3) dTDP-4-oxo-6-deoxy-D-glucose <=> dTDP-4-dehydro-beta-L-rhamnose (R06514, EC 5.1.3.13). Catalysed by dTDP-4-dehydrorhamnose 3,5-epimerase: rmlC (4412656_00994).
(4) dTDP-4-dehydro-beta-L-rhamnose => dTDP-L-rhamnose. dTDP-L-rhamnose + NADP+ <=> dTDP-4-dehydro-beta-L-rhamnose + NADPH + H+ (R02777, EC 1.1.1.133). Catalysed by dTDP-4-dehydrorhamnose reductase: rmlD (4412656_01182).

## Further reactions
UDP-glucose => UDP-glucuronate. UDP-glucose + H2O + 2 NAD+ <=> UDP-glucuronate + 2 NADH + 2 H+ (R00286, EC 1.1.1.22). Catalysed by UDPglucose 6-dehydrogenase: ywqF (4412656_00339).
Sedoheptulose 7-phosphate <=> D-glycero-beta-D-manno-Heptose 7-phosphate (R05645, EC 5.3.1.28). Catalysed by D-sedoheptulose 7-phosphate isomerase: gmhA (4412656_00043), gmhA1 (4412656_02765).
Sedoheptulose 7-phosphate <=> D-glycero-alpha-D-manno-Heptose 7-phosphate (R09769, EC 5.3.1.28). Catalysed by D-sedoheptulose 7-phosphate isomerase: gmhA, gmhA1.
D-Mannose 1-phosphate <=> GDP-mannose. GTP + D-Mannose 1-phosphate <=> Diphosphate + GDP-mannose (R00885, EC 2.7.7.13). Catalysed by mannose-1-phosphate guanylyltransferase: glgC_1 (4412656_01184).
D-Glucose 1-phosphate <=> UDP-glucose. UTP + D-Glucose 1-phosphate <=> Diphosphate + UDP-glucose (R00289, EC 2.7.7.9). Catalysed by UTP--glucose-1-phosphate uridylyltransferase: gtaB (4412656_03678).
N-Acetyl-alpha-D-glucosamine 1-phosphate => UDP-N-acetyl-alpha-D-glucosamine. UTP + N-Acetyl-alpha-D-glucosamine 1-phosphate <=> Diphosphate + UDP-N-acetyl-alpha-D-glucosamine (R00416, EC 2.7.7.23). Catalysed by bifunctional UDP-N-acetylglucosamine pyrophosphorylase / glucosamine-1-phosphate N-acetyltransferase: glmU (4412656_03636).

## Modules complete in this genome
dTDP-L-Rha biosynthesis, Glc-1P => dTDP-L-Rha (M00793)
